Pathway: Propanoate metabolism - Piscinibacter gummiphilus
KEGG pathway rgu00640
Organism: Piscinibacter gummiphilus (Prokaryotes > Bacteria > Betaproteobacteria > Piscinibacter)
Projected from a reference pathway through KEGG orthologs, so not all of it need apply to this organism.
Class: Metabolism > Carbohydrate metabolism

[Methylcitrate cycle (module M00982, complete in this genome)]
1. Oxaloacetate + Propanoyl-CoA <=> 2-Methylcitrate. 2-Methylcitrate + CoA <=> Propanoyl-CoA + Oxaloacetate + H2O (R00931, EC 2.3.3.5). Catalysed by 2-methylcitrate synthase: A4W93_22220.
2. 2-Methylcitrate => 2-Methyl-trans-aconitate. 2-Methylcitrate <=> 2-Methyl-trans-aconitate + H2O (R11263, EC 4.2.1.117). Catalysed by 2-methylcitrate dehydratase (2-methyl-trans-aconitate forming): A4W93_22225.
3. 2-Methyl-trans-aconitate <=> (Z)-But-2-ene-1,2,3-tricarboxylate (R11264, EC 5.3.3.-). Catalysed by 2-methylaconitate isomerase: A4W93_22230.
4. (Z)-But-2-ene-1,2,3-tricarboxylate <=> (2S,3R)-3-Hydroxybutane-1,2,3-tricarboxylate. (2S,3R)-3-Hydroxybutane-1,2,3-tricarboxylate <=> (Z)-But-2-ene-1,2,3-tricarboxylate + H2O (R04425, EC 4.2.1.99). Catalysed by aconitate hydratase A / 2-methylisocitrate dehydratase: acnA (A4W93_11490), A4W93_16990.
5. (2S,3R)-3-Hydroxybutane-1,2,3-tricarboxylate <=> Succinate. (2S,3R)-3-Hydroxybutane-1,2,3-tricarboxylate <=> Pyruvate + Succinate (R00409, EC 4.1.3.30). Catalysed by isocitrate/methylisocitrate lyase: A4W93_11145; methylisocitrate lyase: prpB (A4W93_22215).
6. Succinate => Fumarate. Quinone + Succinate <=> Hydroquinone + Fumarate (R02164, EC 1.3.5.1). Catalysed by succinate dehydrogenase flavoprotein subunit: A4W93_11605; succinate dehydrogenase iron-sulfur subunit: sdhB (A4W93_11610); succinate dehydrogenase cytochrome b subunit: A4W93_11595; succinate dehydrogenase membrane anchor subunit: A4W93_11600.
7. Fumarate => (S)-Malate. (S)-Malate <=> Fumarate + H2O (R01082, EC 4.2.1.2). Catalysed by fumarate hydratase, class I: A4W93_12305; fumarate hydratase, class II: aspA (A4W93_26340).
8. (S)-Malate => Oxaloacetate. (S)-Malate + NAD+ <=> Oxaloacetate + NADH + H+ (R00342, EC 1.1.1.37). Catalysed by malate dehydrogenase: A4W93_11585.

[Further reactions]
* Propenoyl-CoA <=> 3-Hydroxypropionyl-CoA. 3-Hydroxypropionyl-CoA <=> Propenoyl-CoA + H2O (R03045, EC 4.2.1.17). Catalysed by enoyl-CoA hydratase: A4W93_07295; 3-hydroxyacyl-CoA dehydrogenase / enoyl-CoA hydratase / 3-hydroxybutyryl-CoA epimerase / enoyl-CoA isomerase: fadB (A4W93_07265).
* 3-Oxopropanoate => Acetyl-CoA. 3-Oxopropanoate + CoA + NAD+ <=> Acetyl-CoA + CO2 + NADH + H+ (R00705, EC 1.2.1.18, 1.2.1.27). Catalysed by malonate-semialdehyde dehydrogenase (acetylating) / methylmalonate-semialdehyde dehydrogenase: A4W93_00340, A4W93_22820.
* 3-Oxopropanoate => Acetyl-CoA. 3-Oxopropanoate + CoA + NADP+ <=> Acetyl-CoA + CO2 + NADPH + H+ (R00706, EC 1.2.1.18). Catalysed by malonate-semialdehyde dehydrogenase (acetylating) / methylmalonate-semialdehyde dehydrogenase: A4W93_00340, A4W93_22820.
* Propanoyl-CoA <=> Propionyladenylate. Propionyladenylate + CoA <=> AMP + Propanoyl-CoA (R00926, EC 6.2.1.17). Catalysed by propionyl-CoA synthetase: prpE (A4W93_16025).
* Propionyladenylate <=> Propanoate. ATP + Propanoate <=> Diphosphate + Propionyladenylate (R01354, EC 6.2.1.17). Catalysed by propionyl-CoA synthetase: prpE.
* Propanoyl phosphate <=> Propanoyl-CoA. Propanoyl-CoA + Orthophosphate <=> Propanoyl phosphate + CoA (R00921, EC 2.3.1.8). Catalysed by phosphate acetyltransferase: A4W93_02450, A4W93_10180.
* Enzyme N6-(dihydrolipoyl)lysine => Enzyme N6-(lipoyl)lysine. Enzyme N6-(dihydrolipoyl)lysine + NAD+ <=> Enzyme N6-(lipoyl)lysine + NADH + H+ (R07618, EC 1.8.1.4). Catalysed by dihydrolipoyl dehydrogenase: A4W93_10420, A4W93_12825.
* Propanoate <=> Propanoyl phosphate. ATP + Propanoate <=> ADP + Propanoyl phosphate (R01353, EC 2.7.2.1). Catalysed by acetate kinase: A4W93_02440, A4W93_10185.
* Propenoyl-CoA => Propanoyl-CoA. Propanoyl-CoA + NADP+ <=> Propenoyl-CoA + NADPH + H+ (R00919, EC 1.3.1.-). Catalysed by acrylyl-CoA reductase (NADPH): A4W93_07465, A4W93_17135.
* 3-Oxopropanoate <=> beta-Alanine. L-Alanine + 3-Oxopropanoate <=> Pyruvate + beta-Alanine (R00907, EC 2.6.1.18). Catalysed by beta-alanine--pyruvate transaminase: A4W93_11140.
* Acetyl-CoA => Malonyl-CoA. ATP + Acetyl-CoA + HCO3- <=> ADP + Orthophosphate + Malonyl-CoA (R00742, EC 6.4.1.2). Catalysed by acetyl-CoA carboxylase, biotin carboxylase subunit: A4W93_24065; acetyl-CoA carboxylase carboxyl transferase subunit alpha: A4W93_14280; acetyl-CoA carboxylase carboxyl transferase subunit beta: A4W93_11675; acetyl-CoA carboxylase biotin carboxyl carrier protein: A4W93_24060, A4W93_24220.
* (S)-Methylmalonate semialdehyde => Propanoyl-CoA. (S)-Methylmalonate semialdehyde + CoA + NAD+ <=> Propanoyl-CoA + CO2 + NADH + H+ (R00935, EC 1.2.1.27). Catalysed by malonate-semialdehyde dehydrogenase (acetylating) / methylmalonate-semialdehyde dehydrogenase: A4W93_00340, A4W93_22820.
* Succinate <=> Succinyl-CoA. ATP + Succinate + CoA <=> ADP + Orthophosphate + Succinyl-CoA (R00405, EC 6.2.1.5). Catalysed by succinyl-CoA synthetase alpha subunit: A4W93_01150; succinyl-CoA synthetase beta subunit: sucC (A4W93_01145).
* 2-Hydroxybutanoic acid <=> 2-Oxobutanoate. 2-Hydroxybutanoic acid + NAD+ <=> 2-Oxobutanoate + NADH + H+ (R01000, EC 1.1.1.27). Catalysed by L-lactate dehydrogenase: A4W93_14780.

[Other genes on the map]
* A4W93_12320: acetyl-coenzyme
* A4W93_11560: aconitate hydratase

[Modules complete in this genome]
* Methylcitrate cycle (M00982)
